One subsystem of EMBL GEMs Brevundimonas vesicularis FDAARGOS 289, a genome-scale metabolic model of Brevundimonas vesicularis FDAARGOS 289: 6 reactions and 5 genes.
The model file names no subsystems; reactions are grouped by the subsystem or pathway that their identifiers have in BiGG, VMH, KEGG or MetaCyc, so a group may be only a fragment of its pathway.

1. 2 Methylprop 2 enoyl CoA  2 Methylbut 2 enoyl CoA, EC 4.2.1.17
   H2O + Trans-2-Methylbut-2-enoyl-CoA <-> (S)-3-Hydroxy-2-methylbutyryl-CoA  (cytosol)

2. 3 hydroxyacyl CoA dehydrogenase  2 Methylacetoacetyl CoA, EC 1.1.1.35
   Nicotinamide adenine dinucleotide + (S)-3-Hydroxy-2-methylbutyryl-CoA <-> H+ + Nicotinamide adenine dinucleotide - reduced + 2-Methyl-3-acetoacetyl-CoA  (cytosol)

3. 2-Methylacetyl-CoA thiolase, EC 2.3.1.9
   Coenzyme A + 2-Methyl-3-acetoacetyl-CoA -> Acetyl-CoA + Propanoyl-CoA  (cytosol)
   Genes: CEP68_RS26840 [WP_066625313_1]

4. 2-oxoisovalerate dehydrogenase (acylating; 4-methyl-2-oxopentaoate), EC 1.2.1.25
   4-Methyl-2-oxopentanoate + Coenzyme A + Nicotinamide adenine dinucleotide -> CO2 + Nicotinamide adenine dinucleotide - reduced + Isovaleryl-CoA  (cytosol)
   Genes: lpdA [WP_066628985_1] and WP_066628993.1 and CEP68_RS24875 [WP_084375426_1] and WP_088582927.1

5. 2-oxoisovalerate dehydrogenase (acylating; 3-methyl-2-oxobutanoate), EC 1.2.1.25
   3-Methyl-2-oxobutanoate + Coenzyme A + Nicotinamide adenine dinucleotide -> CO2 + Nicotinamide adenine dinucleotide - reduced + Isobutyryl-CoA  (cytosol)
   Genes: lpdA [WP_066628985_1] and WP_066628993.1 and CEP68_RS24875 [WP_084375426_1] and WP_088582927.1

6. 2-oxoisovalerate dehydrogenase (acylating; 3-methyl-2-oxopentanoate), EC 1.2.1.25
   (S)-3-Methyl-2-oxopentanoate + Coenzyme A + Nicotinamide adenine dinucleotide -> CO2 + Nicotinamide adenine dinucleotide - reduced + 2-Methylbutanoyl-CoA  (cytosol)
   Genes: lpdA [WP_066628985_1] and WP_066628993.1 and CEP68_RS24875 [WP_084375426_1] and WP_088582927.1

Genes: CEP68_RS26840, lpdA, WP_066628993.1, CEP68_RS24875, WP_088582927.1

Subsystem: Valine, leucine and isoleucine degradation